EMBL GEMs Paenibacillus sanguinis 2301083 DSM 16941: Methylglyoxal Metabolism
Organism: Paenibacillus sanguinis 2301083 DSM 16941
4 reactions and 8 genes.
The model file names no subsystems; reactions are grouped by the subsystem or pathway that their identifiers have in BiGG, VMH, KEGG or MetaCyc, so a group may be only a fragment of its pathway.

- Dihydroxyacetone phosphate => Methylglyoxal + Phosphate in the cytosol. Methylglyoxal synthase (EC 4.2.3.3), encoded by WP_018751373.1 or WP_018753719.1 (can also be spontaneous).
- H+ + Methylglyoxal + NADPH => Acetol + NADP+ in the cytosol. Aldose reductase (methylglyoxal) (EC 1.1.1.-), encoded by WP_018750110.1 or WP_018750119.1 or WP_018752528.1.
- Reduced glutathione + Methylglyoxal => (R)-S-Lactoylglutathione in the cytosol. Lactoylglutathione lyase (EC 4.4.1.5), encoded by WP_018750152.1.
- H2O + (R)-S-Lactoylglutathione => Reduced glutathione + H+ + D-Lactate in the cytosol. Hydroxyacylglutathione hydrolase (EC 3.1.2.6), encoded by WP_018753778.1 or WP_026263633.1.

Genes: WP_018750110.1, WP_018750119.1, WP_018752528.1, WP_018753778.1, WP_026263633.1, WP_018750152.1, WP_018751373.1, WP_018753719.1